Pathway: Selenocompound metabolism - Microbacterium sp. No. 7
KEGG pathway mio00450
Organism: Microbacterium sp. No. 7 (Prokaryotes > Bacteria > Actinomycetota > Microbacterium)
Projected from a reference pathway through KEGG orthologs, so not all of it need apply to this organism.
Class: Metabolism > Metabolism of other amino acids

## Reactions
L-Selenocysteine => L-Alanine + Hydrogen selenide. L-Selenocysteine + Reduced acceptor <=> Hydrogen selenide + L-Alanine + Acceptor (R03599, EC 4.4.1.16). Catalysed by cysteine desulfurase / selenocysteine lyase: AOA12_20965.
Selenate => Adenylyl selenate. ATP + Selenate <=> Diphosphate + Adenylyl selenate (R04929, EC 2.7.7.4). Catalysed by sulfate adenylyltransferase subunit 1: AOA12_02145; sulfate adenylyltransferase subunit 2: AOA12_02150.
L-Selenocysteine => L-Selenocystathionine. O-Phosphorylhomoserine + L-Selenocysteine <=> L-Selenocystathionine + Orthophosphate (R04944, EC 2.5.1.48). Catalysed by cystathionine gamma-synthase: AOA12_01425.
L-Selenocystathionine => Selenohomocysteine. L-Selenocystathionine + H2O <=> Selenohomocysteine + Ammonia + Pyruvate (R04941, EC 4.4.1.13). Catalysed by cysteine-S-conjugate beta-lyase: AOA12_00100, AOA12_12795.
Selenohomocysteine => L-Selenomethionine. Selenohomocysteine + 5-Methyltetrahydropteroyltri-L-glutamate <=> L-Selenomethionine + Tetrahydropteroyltri-L-glutamate (R09365, EC 2.1.1.13, 2.1.1.14). Catalysed by 5-methyltetrahydrofolate--homocysteine methyltransferase: AOA12_16900; 5-methyltetrahydropteroyltriglutamate--homocysteine methyltransferase: AOA12_14380.
L-Selenomethionine => Selenomethionyl-tRNA(Met). ATP + L-Selenomethionine + tRNA(Met) <=> AMP + Diphosphate + Selenomethionyl-tRNA(Met) (R04773, EC 6.1.1.10). Catalysed by methionyl-tRNA synthetase: AOA12_07455.
L-Selenocysteine => L-Selenocystathionine. O-Succinyl-L-homoserine + L-Selenocysteine <=> L-Selenocystathionine + Succinate (R04946, EC 2.5.1.48). Catalysed by cystathionine gamma-synthase: AOA12_01425.
Selenate => Selenite. Selenite + H2O + Ferricytochrome c <=> Selenate + Ferrocytochrome c (R07229, EC 1.97.1.9). Catalysed by putative selenate reductase molybdopterin-binding subunit: AOA12_20720.
Selenite => Hydrogen selenide. Hydrogen selenide + 3 NADP+ + 3 H2O <=> Selenite + 3 NADPH + 5 H+ (R03596, EC 1.8.1.9). Catalysed by thioredoxin reductase (NADPH): AOA12_13875, AOA12_13940, AOA12_21465.
Methylselenic acid => Methaneselenol. 2 NADPH + 2 H+ + Methylselenic acid <=> 2 NADP+ + 2 H2O + Methaneselenol (R09372, EC 1.8.1.9). Catalysed by thioredoxin reductase (NADPH): AOA12_13875, AOA12_13940, AOA12_21465.
